Subunit: ABCB10
Organism: Homo sapiens

Predicted complexes listed under this subunit:
1. SLC24A5, ABCB10 [hu.MAP3]